Putrescine degradation in Pogona vitticeps

Class: Amine and polyamine degradation. Proteins placed by automatic annotation (unreviewed entries).

Sub-pathway: N-acetylputrescine from putrescine
Step 1 of 1: diamine N-acetyltransferase (EC 2.3.1.57). Genes: SAT1 (A0A6J0T8G3)
  an alkane-alpha,omega-diamine + acetyl-CoA = an N-acetylalkane-alpha,omega-diamine + CoA + H(+) [RHEA:11116]
  spermidine + acetyl-CoA = N(1)-acetylspermidine + CoA + H(+) [RHEA:28150]
  spermine + acetyl-CoA = N(1)-acetylspermine + CoA + H(+) [RHEA:33099]
